Styrene degradation - Brumicola nitratireducens
KEGG pathway gni00643
Organism: Brumicola nitratireducens (Prokaryotes > Bacteria > other Gammaproteobacteria > Brumicola)
Derived from the reference map by orthology, which does not show that the pathway is active here.
Class: Metabolism > Xenobiotics biodegradation and metabolism

[Reactions]
* 4-Maleylacetoacetate <=> 4-Fumarylacetoacetate (R03181, EC 5.2.1.2). Catalysed by maleylacetoacetate isomerase: GNIT_2310.
* 4-Fumarylacetoacetate => Fumarate + Acetoacetate. Acetoacetate + Fumarate <=> 4-Fumarylacetoacetate + H2O (R01364, EC 3.7.1.2). Catalysed by fumarylacetoacetate (FAA) hydrolase: GNIT_2311.
* Acrylamide => Acrylic acid. Acrylic acid + Ammonia <=> Acrylamide + H2O (R05551, EC 3.5.1.4). Catalysed by amidase: GNIT_3630.
* 2-Phenylacetamide => Phenylacetic acid. 2-Phenylacetamide + H2O <=> Phenylacetic acid + Ammonia (R02540, EC 3.5.1.4). Catalysed by amidase: GNIT_3630.
